Pathway: Citrate cycle (TCA cycle) - Streptomyces scabiei
KEGG pathway scb00020
Organism: Streptomyces scabiei (Prokaryotes > Bacteria > Actinomycetota > Streptomyces)
Derived from the reference map by orthology, which does not show that the pathway is active here.
Class: Metabolism > Carbohydrate metabolism

The citrate cycle (TCA cycle, Krebs cycle) is an important aerobic pathway for the final steps of the oxidation of carbohydrates and fatty acids. The cycle starts with acetyl-CoA, the activated form of acetate, derived from glycolysis and pyruvate oxidation for carbohydrates and from beta oxidation of fatty acids. The two-carbon acetyl group in acetyl-CoA is transferred to the four-carbon compound of oxaloacetate to form the six-carbon compound of citrate. In a series of reactions two carbons in citrate are oxidized to CO2 and the reaction pathway supplies NADH for use in the oxidative phosphorylation and other metabolic processes. The pathway also supplies important precursor metabolites including 2-oxoglutarate. At the end of the cycle the remaining four-carbon part is transformed back to oxaloacetate. According to the genome sequence data, many organisms seem to lack genes for the full cycle, but contain genes for specific segments.

## Citrate cycle (TCA cycle, Krebs cycle) (module M00009, complete in this genome)
Step 1: Acetyl-CoA + Oxaloacetate <=> Citrate. Citrate + CoA <=> Acetyl-CoA + H2O + Oxaloacetate (R00351, EC 2.3.3.1). Catalysed by citrate synthase: SCAB_51341, citA (SCAB_58791).
Step 2: Citrate <=> Isocitrate. Citrate <=> cis-Aconitate + H2O (R01325, EC 4.2.1.3). Catalysed by aconitate hydratase: sacA (SCAB_21101). Then: Isocitrate <=> cis-Aconitate + H2O (R01900, EC 4.2.1.3). Catalysed by aconitate hydratase: sacA. Alternatively: Citrate <=> Isocitrate (R01324, EC 4.2.1.3). Catalysed by aconitate hydratase: sacA.
Step 3: Isocitrate => 2-Oxoglutarate. Isocitrate + NADP+ <=> Oxalosuccinate + NADPH + H+ (R01899, EC 1.1.1.42). Catalysed by isocitrate dehydrogenase: idh (SCAB_12211). Then: Oxalosuccinate <=> 2-Oxoglutarate + CO2 (R00268, EC 1.1.1.42). Catalysed by isocitrate dehydrogenase: idh. Alternatively: Isocitrate + NADP+ <=> 2-Oxoglutarate + CO2 + NADPH + H+ (R00267, EC 1.1.1.42). Catalysed by isocitrate dehydrogenase: idh.
Step 4: 2-Oxoglutarate + Enzyme N6-(lipoyl)lysine => [Dihydrolipoyllysine-residue succinyltransferase] S-succinyldihydrolipoyllysine. 2-Oxoglutarate + Thiamin diphosphate <=> 3-Carboxy-1-hydroxypropyl-ThPP + CO2 (R00621, EC 1.2.4.2). Catalysed by multifunctional 2-oxoglutarate metabolism enzyme: SCAB_29781. Then: 3-Carboxy-1-hydroxypropyl-ThPP + Enzyme N6-(lipoyl)lysine <=> [Dihydrolipoyllysine-residue succinyltransferase] S-succinyldihydrolipoyllysine + Thiamin diphosphate (R03316, EC 1.2.4.2). Catalysed by multifunctional 2-oxoglutarate metabolism enzyme: SCAB_29781. Alternatively: 2-Oxoglutarate + Enzyme N6-(lipoyl)lysine <=> [Dihydrolipoyllysine-residue succinyltransferase] S-succinyldihydrolipoyllysine + CO2 (R01700, EC 1.2.4.2). Catalysed by multifunctional 2-oxoglutarate metabolism enzyme: SCAB_29781.
Step 5: [Dihydrolipoyllysine-residue succinyltransferase] S-succinyldihydrolipoyllysine <=> Succinyl-CoA + Enzyme N6-(dihydrolipoyl)lysine. Succinyl-CoA + Enzyme N6-(dihydrolipoyl)lysine <=> CoA + [Dihydrolipoyllysine-residue succinyltransferase] S-succinyldihydrolipoyllysine (R02570, EC 2.3.1.61). Catalysed by multifunctional 2-oxoglutarate metabolism enzyme: SCAB_29781.
Step 6: Enzyme N6-(dihydrolipoyl)lysine <=> Enzyme N6-(lipoyl)lysine. Enzyme N6-(dihydrolipoyl)lysine + NAD+ <=> Enzyme N6-(lipoyl)lysine + NADH + H+ (R07618, EC 1.8.1.4). Catalysed by dihydrolipoyl dehydrogenase: SCAB_67061.
Alternative to steps 4-5: 2-Oxoglutarate <=> Succinyl-CoA. 2 Reduced ferredoxin + Succinyl-CoA + CO2 + 2 H+ <=> 2 Oxidized ferredoxin + 2-Oxoglutarate + CoA (R01197, EC 1.2.7.11, 1.2.7.3). Catalysed by 2-oxoglutarate/2-oxoacid ferredoxin oxidoreductase subunit alpha: SCAB_37561, SCAB_63061; 2-oxoglutarate/2-oxoacid ferredoxin oxidoreductase subunit beta: SCAB_37571, SCAB_63051.
Step 7: Succinyl-CoA <=> Succinate. ATP + Succinate + CoA <=> ADP + Orthophosphate + Succinyl-CoA (R00405, EC 6.2.1.5). Catalysed by succinyl-CoA synthetase alpha subunit: SCAB_16571, sucD (SCAB_35791); succinyl-CoA synthetase beta subunit: SCAB_16581, sucC (SCAB_35801).
Step 8: Succinate <=> Fumarate. Quinone + Succinate <=> Hydroquinone + Fumarate (R02164, EC 1.3.5.1). Catalysed by succinate dehydrogenase flavoprotein subunit: SCAB_11471, dhsA (SCAB_35291), SCAB_31601; succinate dehydrogenase iron-sulfur subunit: SCAB_11461, dhsB (SCAB_35301), SCAB_31611; succinate dehydrogenase cytochrome b subunit: SCAB_11481, SCAB_35271; succinate dehydrogenase membrane anchor subunit: SCAB_35281.
Step 9: Fumarate <=> (S)-Malate. (S)-Malate <=> Fumarate + H2O (R01082, EC 4.2.1.2). Catalysed by fumarate hydratase, class I: fumB (SCAB_33551); fumarate hydratase, class II: fumC (SCAB_33571).
Step 10: (S)-Malate <=> Oxaloacetate. (S)-Malate + NAD+ <=> Oxaloacetate + NADH + H+ (R00342, EC 1.1.1.37). Catalysed by malate dehydrogenase: mdh (SCAB_35681).

## Pyruvate oxidation, pyruvate => acetyl-CoA (module M00307, complete in this genome)
Step 1: Pyruvate + Thiamin diphosphate => 2-(alpha-Hydroxyethyl)thiamine diphosphate. Pyruvate + Thiamin diphosphate <=> 2-(alpha-Hydroxyethyl)thiamine diphosphate + CO2 (R00014, EC 1.2.4.1). Catalysed by pyruvate dehydrogenase E1 component: SCAB_67031, SCAB_64301.
Step 2: 2-(alpha-Hydroxyethyl)thiamine diphosphate + Enzyme N6-(lipoyl)lysine <=> [Dihydrolipoyllysine-residue acetyltransferase] S-acetyldihydrolipoyllysine + Thiamin diphosphate (R03270, EC 1.2.4.1). Catalysed by pyruvate dehydrogenase E1 component: SCAB_67031, SCAB_64301.
Step 3: [Dihydrolipoyllysine-residue acetyltransferase] S-acetyldihydrolipoyllysine <=> Acetyl-CoA + Enzyme N6-(dihydrolipoyl)lysine. Acetyl-CoA + Enzyme N6-(dihydrolipoyl)lysine <=> CoA + [Dihydrolipoyllysine-residue acetyltransferase] S-acetyldihydrolipoyllysine (R02569, EC 2.3.1.12). Catalysed by pyruvate dehydrogenase E2 component (dihydrolipoyllysine-residue acetyltransferase): SCAB_67051.
Alternative to steps 1-3: Pyruvate => Acetyl-CoA. Pyruvate + CoA + NAD+ <=> Acetyl-CoA + CO2 + NADH + H+ (R00209, EC 1.2.1.104). Catalysed by pyruvate dehydrogenase E1 component: SCAB_67031, SCAB_64301; dihydrolipoyl dehydrogenase: SCAB_67061; pyruvate dehydrogenase E2 component (dihydrolipoyllysine-residue acetyltransferase): SCAB_67051. Alternatively: 2 Reduced ferredoxin + Acetyl-CoA + CO2 + 2 H+ <=> 2 Oxidized ferredoxin + Pyruvate + CoA (R01196, EC 1.2.7.11). Catalysed by 2-oxoglutarate/2-oxoacid ferredoxin oxidoreductase subunit alpha: SCAB_37561, SCAB_63061; 2-oxoglutarate/2-oxoacid ferredoxin oxidoreductase subunit beta: SCAB_37571, SCAB_63051.
Step 4: Enzyme N6-(dihydrolipoyl)lysine <=> Enzyme N6-(lipoyl)lysine. Reaction R07618 (SCAB_67061), as in step 6 of module M00009.

## Further reactions
Oxaloacetate => Phosphoenolpyruvate. GTP + Oxaloacetate <=> GDP + Phosphoenolpyruvate + CO2 (R00431, EC 4.1.1.32). Catalysed by phosphoenolpyruvate carboxykinase (GTP): SCAB_34111.
Oxaloacetate => Phosphoenolpyruvate. ITP + Oxaloacetate <=> IDP + Phosphoenolpyruvate + CO2 (R00726, EC 4.1.1.32). Catalysed by phosphoenolpyruvate carboxykinase (GTP): SCAB_34111.
Pyruvate => Oxaloacetate. ATP + Pyruvate + HCO3- <=> ADP + Orthophosphate + Oxaloacetate (R00344, EC 6.4.1.1). Catalysed by pyruvate carboxylase: SCAB_81861.

## Compounds on the reference map, across all species
Pyruvate; Acetyl-CoA; 2-Oxoglutarate; Oxaloacetate; Succinate; Thiamin diphosphate; Phosphoenolpyruvate; Succinyl-CoA; Fumarate; (S)-Malate; Citrate; Isocitrate; cis-Aconitate; 2-(alpha-Hydroxyethyl)thiamine diphosphate; Oxalosuccinate; 3-Carboxy-1-hydroxypropyl-ThPP; Enzyme N6-(lipoyl)lysine; Enzyme N6-(dihydrolipoyl)lysine; [Dihydrolipoyllysine-residue succinyltransferase] S-succinyldihydrolipoyllysine; [Dihydrolipoyllysine-residue acetyltransferase] S-acetyldihydrolipoyllysine

## Modules complete in this genome
Citrate cycle, first carbon oxidation, oxaloacetate => 2-oxoglutarate (M00010)
Citrate cycle, second carbon oxidation, 2-oxoglutarate => oxaloacetate (M00011)
Gluconeogenesis, oxaloacetate => fructose-6P (M00003)
Citrate cycle (TCA cycle, Krebs cycle) (M00009)
Pyruvate oxidation, pyruvate => acetyl-CoA (M00307)

## Related pathways
Glycolysis / Gluconeogenesis; Ascorbate and aldarate metabolism; Fatty acid biosynthesis; Fatty acid degradation; Oxidative phosphorylation; Arginine biosynthesis; Alanine, aspartate and glutamate metabolism; Valine, leucine and isoleucine degradation; Tyrosine metabolism; D-Amino acid metabolism; Glyoxylate and dicarboxylate metabolism
